Organism: Caballeronia arationis. Proteins placed by automatic annotation (unreviewed entries).

Sub-pathway: L-ectoine from L-aspartate 4-semialdehyde
Step 3 of 3: ectoine synthase (EC 4.2.1.108). Genes: ectC (SAMN05446927_0497, A0A7Z7N119), ectC (SAMN05446927_3858, A0A7Z7N405)
  (2S)-4-acetamido-2-aminobutanoate = L-ectoine + H2O [RHEA:17281]

Pathway: ectoine biosynthesis (amine and polyamine biosynthesis) in Caballeronia arationis.
